Teichoic acid biosynthesis - Pseudothermotoga thermarum
KEGG pathway tta00552
Organism: Pseudothermotoga thermarum (Prokaryotes > Bacteria > Thermotogota > Pseudothermotoga)
Genes are placed on KEGG's reference pathway by orthology. The organism may not use every step.
Only part of this genome's gene assignments is listed here.
Class: Metabolism > Glycan biosynthesis and metabolism

Teichoic acids (TAs) are a class of cell surface glycopolymers found in the cell wall of Gram-positive bacteria. They are anionic polymers consisting of glycerol phosphate (GroP) or ribitol phosphate (RboP) repeat units linked by phosphodiester bonds. There are two types of teichoic acids: wall teichoic acid (WTA), which is attached to peptidoglycan by a disaccharide linkage unit, and lipoteichoic acid (LTA), which is attached to the plasma membrane by the Glc-DAG anchor. The repat units of both WTA and LTA may further be modified by glycosyl residues and/or D-alanine esters, generating structural variations.

Reactions:
- di-trans,poly-cis-Undecaprenyl diphosphate => di-trans,poly-cis-Undecaprenyl phosphate. di-trans,poly-cis-Undecaprenyl diphosphate + H2O <=> di-trans,poly-cis-Undecaprenyl phosphate + Orthophosphate (R05627, EC 3.6.1.27). Catalysed by undecaprenyl-diphosphatase: Theth_0271.
- Phosphatidylglycerol + Glc2-DAG => GroP-Glc2DAG. Phosphatidylglycerol + Glc2-DAG <=> 1,2-Diacyl-sn-glycerol + GroP-Glc2DAG (R12900, EC 2.7.8.20). Catalysed by lipoteichoic acid synthase: Theth_0447.
- Phosphatidylglycerol + GroP-Glc2DAG => Polyglycerolphosphate lipoteichoic acid. n Phosphatidylglycerol + GroP-Glc2DAG <=> n 1,2-Diacyl-sn-glycerol + Polyglycerolphosphate lipoteichoic acid (R12901). Catalysed by lipoteichoic acid synthase: Theth_0447.
- Phosphatidylglycerol + GroP-Gal-Glc-DAG => Polyglycerolphosphate lipoteichoic acid. n Phosphatidylglycerol + GroP-Gal-Glc-DAG <=> n 1,2-Diacyl-sn-glycerol + Polyglycerolphosphate lipoteichoic acid (R12813). Catalysed by lipoteichoic acid synthase: Theth_0447.
